L-rhamnose degradation in Thermoanaerobacterium xylanolyticum LX-11

Class: Carbohydrate degradation. Proteins placed by automatic annotation (unreviewed entries).

Sub-pathway: glycerone phosphate from L-rhamnose
Step 1 of 3: L-rhamnose isomerase (EC 5.3.1.14). Genes: rhaA (Thexy_2084, F6BKE7)
  L-rhamnopyranose = L-rhamnulose [RHEA:23160]
